Organism: Hippocampus comes. Proteins placed by automatic annotation (unreviewed entries).

Sub-pathway: dopamine from L-tyrosine
Step 1 of 2: tyrosine 3-monooxygenase (EC 1.14.16.2). Genes: ENSHCOG00000009036.1 (A0A3Q2XPU5)
  (6R)-L-erythro-5,6,7,8-tetrahydrobiopterin + L-tyrosine + O2 = (4aS,6R)-4a-hydroxy-L-erythro-5,6,7,8-tetrahydrobiopterin + L-dopa [RHEA:18201]

Pathway: dopamine biosynthesis (catecholamine biosynthesis) in Hippocampus comes.
